# Phosphotransferase system (PTS) - Pseudarthrobacter sulfonivorans
KEGG pathway psul02060
Organism: Pseudarthrobacter sulfonivorans (Prokaryotes > Bacteria > Actinomycetota > Pseudarthrobacter)
Projected from a reference pathway through KEGG orthologs, so not all of it need apply to this organism.
Class: Environmental Information Processing > Membrane transport

[Interactions and regulation (reference wiring, genes placed by orthology)]
- Key: -> activation, -| inhibition, => induced expression, =| repressed expression, --- binding, -+- dissociation, ..> indirect effect, -/- lost interaction, ... state change.
- AU252_10990 [ptsI] -> AU252_08310 [ptsH]/AU252_10985 [ptsH]/AU252_21390 [ptsH] (phosphorylation)
- AU252_08310 [ptsH]/AU252_10985 [ptsH]/AU252_21390 [ptsH] -> AU252_11915 [crr]; AU252_11925 [nagE]; AU252_11000 [mtlA] (phosphorylation)
- AU252_11915 [crr] is linked to D-Glucose 6-phosphate (relation type not given)
- AU252_11925 [nagE] is linked to N-Acetyl-D-glucosamine 6-phosphate (relation type not given)
- AU252_11915 [crr] is linked to Maltose 6'-phosphate/D-Glucose 6-phosphate (relation type not given)
- AU252_11915 [crr] is linked to Arbutin 6-phosphate/Salicin 6-phosphate/6-Phospho-beta-D-glucosyl-(1,4)-D-glucose (relation type not given)
- AU252_11915 [crr] is linked to N-Acetylmuramic acid 6-phosphate (relation type not given)
- AU252_11915 [crr] is linked to alpha,alpha'-Trehalose 6-phosphate (relation type not given)
- AU252_11000 [mtlA] is linked to D-Mannitol 1-phosphate (relation type not given)
- AU252_08310 [ptsH]/AU252_10985 [ptsH]/AU252_21390 [ptsH] -> AU252_08305 [fruA]/AU252_17450 [fruB] (phosphorylation)
- D-Glucose is linked to AU252_11915 [crr] (relation type not given)
- AU252_08300 [fruK] is linked to beta-D-Fructose 1,6-bisphosphate (relation type not given)
- N-Acetyl-D-glucosamine is linked to AU252_11925 [nagE] (relation type not given)
- Maltose/D-Glucose is linked to AU252_11915 [crr] (relation type not given)
- Arbutin/Salicin/Cellobiose is linked to AU252_11915 [crr] (relation type not given)
- alpha,alpha-Trehalose is linked to AU252_11915 [crr] (relation type not given)
- N-Acetylmuramate is linked to AU252_11915 [crr] (relation type not given)
- Mannitol is linked to AU252_11000 [mtlA] (relation type not given)

[Genes]
- AU252_10990: phosphoenolpyruvate--protein phosphotransferase [K08483; EC 2.7.3.9]
- AU252_08310: phosphotransferase [K02784]
- AU252_10985: phosphotransferase [K02784]
- AU252_21390: phosphotransferase [K02784]
- AU252_11915: hypothetical protein [K02777; EC 2.7.1.-]
- AU252_11925: PTS N-acetylglucosamine transporter subunit IIBC [K02804; EC 2.7.1.193]
- AU252_11000: PTS mannose transporter subunit IIA [K02800; EC 2.7.1.197]
- AU252_08305: PTS lactose transporter subunit IIC [K02770; EC 2.7.1.202]
- AU252_17450: PTS fructose transporter subunit IIA [K02768; EC 2.7.1.202]
- AU252_08300: 1-phosphofructokinase [K00882; EC 2.7.1.56]
